Pyrimidine degradation in Calditerrivibrio nitroreducens DSM 19672

Genome GCF_000183405.1 (Deferribacterota); 5 of 7 orthologous groups present.

- PncA, Ureidoacrylate amidohydrolase (COG1335; EC 3.5.1.110): CALNI_RS00950 (WP_013450324.1, 182 aa), CALNI_RS03130 (WP_013450749.1, 203 aa), CALNI_RS08525 (WP_013451807.1, 178 aa)
  (1) (Z)-3-ureidoacrylate + H2O + H(+) = (Z)-3-aminoacrylate + NH4(+) + CO2. (2) (Z)-2-methylureidoacrylate + H2O + H(+) = (Z)-2-methylaminoacrylate + NH4(+) + CO2
- RidA, Enamine deaminase RidA (COG0251; EC 3.5.99.10): CALNI_RS02820 (WP_013450689.1, 125 aa)
  (1) 2-iminobutanoate + H2O = 2-oxobutanoate + NH4(+). (2) 2-iminopropanoate + H2O = pyruvate + NH4(+)
- NfnB, Malonic semialdehyde reductase (COG0778; EC 1.1.1.298): CALNI_RS03250 (WP_013450774.1, 207 aa), CALNI_RS05165 (WP_013451156.1, 169 aa)
  3-hydroxypropanoate + NADP(+) = 3-oxopropanoate + NADPH + H(+)
- YdfG, 3-hydroxy acid dehydrogenase (COG4221; 1.1.1.298;EC 1.1.1.381): CALNI_RS07125 (WP_013451533.1, 241 aa), CALNI_RS07770 (WP_013451659.1, 262 aa)
  3-hydroxypropanoate + NADP(+) = 3-oxopropanoate + NADPH + H(+); L-allo-threonine + NADP(+) = aminoacetone + CO2 + NADPH
- UraA, Xanthine/uracil permease (COG2233): CALNI_RS08340 (WP_013451770.1, 410 aa)
Not found in this genome: SsuD (COG2141), RutF (COG1853)
